Ribosome - Clostridium fermenticellae
KEGG pathway cfer03010
Organism: Clostridium fermenticellae (Prokaryotes > Bacteria > Clostridia > Clostridium)
Projected from a reference pathway through KEGG orthologs, so not all of it need apply to this organism.
Class: Genetic Information Processing > Translation

Genes
- rpsA (D4Z93_05270): 30S ribosomal protein S1 [K02945]
- D4Z93_07120: bifunctional 4-hydroxy-3-methylbut-2-enyl diphosphate reductase/30S ribosomal protein S1 [K02945]
- rpsB (D4Z93_05820): 30S ribosomal protein S2 [K02967]
- D4Z93_01340: 30S ribosomal protein S3 [K02982]
- D4Z93_01450: 30S ribosomal protein S4 [K02986]
- D4Z93_01395: 30S ribosomal protein S5 [K02988]
- D4Z93_13020: 30S ribosomal protein S6 [K02990]
- D4Z93_01290: 30S ribosomal protein S7 [K02992]
- D4Z93_01380: 30S ribosomal protein S8 [K02994]
- D4Z93_01490: 30S ribosomal protein S9 [K02996]
- D4Z93_01305: 30S ribosomal protein S10 [K02946]
- D4Z93_01445: 30S ribosomal protein S11 [K02948]
- D4Z93_01285: 30S ribosomal protein S12 [K02950]
- D4Z93_01440: 30S ribosomal protein S13 [K02952]
- D4Z93_01375: type Z 30S ribosomal protein S14 [K02954]
- D4Z93_05910: 30S ribosomal protein S15 [K02956]
- D4Z93_05750: 30S ribosomal protein S16 [K02959]
- D4Z93_01355: 30S ribosomal protein S17 [K02961]
- rpsR (D4Z93_13010): 30S ribosomal protein S18 [K02963]
- D4Z93_01330: 30S ribosomal protein S19 [K02965]
- rpsT (D4Z93_10870): 30S ribosomal protein S20 [K02968]
- D4Z93_10790: 30S ribosomal protein S21 [K02970]
- D4Z93_01255: 50S ribosomal protein L1 [K02863]
- D4Z93_01325: 50S ribosomal protein L2 [K02886]
- D4Z93_01310: 50S ribosomal protein L3 [K02906]
- D4Z93_01315: 50S ribosomal protein L4 [K02926]
- D4Z93_01370: 50S ribosomal protein L5 [K02931]
- D4Z93_01385: 50S ribosomal protein L6 [K02933]
- D4Z93_01265: 50S ribosomal protein L7/L12 [K02935]
- D4Z93_12990: 50S ribosomal protein L9 [K02939]
- D4Z93_01260: 50S ribosomal protein L10 [K02864]
- rplK (D4Z93_01250): 50S ribosomal protein L11 [K02867]
- D4Z93_01485: 50S ribosomal protein L13 [K02871]
- D4Z93_01360: 50S ribosomal protein L14 [K02874]
- D4Z93_01405: 50S ribosomal protein L15 [K02876]
- D4Z93_01345: 50S ribosomal protein L16 [K02878]
- D4Z93_01460: 50S ribosomal protein L17 [K02879]
- D4Z93_01390: 50S ribosomal protein L18 [K02881]
- D4Z93_05770: 50S ribosomal protein L19 [K02884]
- D4Z93_04300: 50S ribosomal protein L20 [K02887]
- rplU (D4Z93_10960): 50S ribosomal protein L21 [K02888]
- D4Z93_01335: 50S ribosomal protein L22 [K02890]
- D4Z93_01320: 50S ribosomal protein L23 [K02892]
- D4Z93_01365: 50S ribosomal protein L24 [K02895]
- D4Z93_10950: 50S ribosomal protein L27 [K02899]
- rpmB (D4Z93_05635): 50S ribosomal protein L28 [K02902]
- D4Z93_01350: 50S ribosomal protein L29 [K02904]
- D4Z93_01400: 50S ribosomal protein L30 [K02907]
- D4Z93_00850: 50S ribosomal protein L31 [K02909]
- D4Z93_05695: 50S ribosomal protein L32 [K02911]
- rpmG (D4Z93_01235): 50S ribosomal protein L33 [K02913]
- D4Z93_13110: 50S ribosomal protein L34 [K02914]
- D4Z93_04295: 50S ribosomal protein L35 [K02916]
- D4Z93_01435: 50S ribosomal protein L36 [K02919]
- D4Z93_01280: 50S ribosomal protein L7ae-like protein [K07590]
